A KEGG organism pathway
Organism: Mesoterricola silvestris (Prokaryotes > Bacteria > Acidobacteriota > Mesoterricola)
Projected from a reference pathway through KEGG orthologs, so not all of it need apply to this organism.
Only part of this genome's gene assignments is listed here.

## Genes
* ligA (METEAL_36100): DNA ligase [K01972; EC 6.5.1.2]
* METEAL_14020: replicative DNA helicase [K02314; EC 5.6.2.3]
* METEAL_15370: replicative DNA helicase [K02314; EC 5.6.2.3]
* METEAL_18420: hypothetical protein [K02316; EC 2.7.7.101]
* polA (METEAL_26730): DNA polymerase I [K02335; EC 2.7.7.7]
* dnaE_1 (METEAL_08350): DNA-directed DNA polymerase [K02337; EC 2.7.7.7]
* METEAL_00020: DNA polymerase III subunit beta [K02338; EC 2.7.7.7]
* METEAL_25310: hypothetical protein [K02340; EC 2.7.7.7]
* holB (METEAL_03560): DNA polymerase III subunit delta' [K02341; EC 2.7.7.7]
* METEAL_35320: hypothetical protein [K02342; EC 2.7.7.7]
* METEAL_25810: hypothetical protein [K02343; EC 2.7.7.7]
* ssb-2 (METEAL_39790): single-strand DNA-binding protein [K03111]
* rnhA (METEAL_26990): ribonuclease HI [K03469; EC 3.1.26.4]
* METEAL_18170: hypothetical protein [K03470; EC 3.1.26.4]

The pathway described above: DNA replication - Mesoterricola silvestris
KEGG pathway msil03030
Class: Genetic Information Processing > Replication and repair
